Organism: Daphnia magna. Proteins placed by automatic annotation (unreviewed entries).

Other members. Genes: APZ42_032687 (A0A164LTG6), APZ42_026100 (A0A164SH99)

Pathway: glycogen metabolism (glycan biosynthesis) in Daphnia magna.
